Organism: Trifolium pratense
Source: MapMan bin assignment (PLAZA 5.0)

Genes assigned to this bin (1):
- TPR.G26411

MapMan bin: Photosynthesis > photophosphorylation > photosystem II > LHC-II complex > component LHCq
Identifier: 1.1.1.1.5
Parent bin: Photosynthesis > photophosphorylation > photosystem II > LHC-II complex
